Butirosin and neomycin biosynthesis in Serratia proteamaculans (strain 568)
Subsystem of Path2Models BMID000000140805, a genome-scale metabolic model of Serratia proteamaculans (strain 568). It holds 3 reactions and 10 genes.
The model assigns no subsystems; reactions are grouped by the KEGG pathway of their KEGG reaction, so a group may be only a fragment of its pathway. Arrows are two-way because the pipeline did not curate directions.

1. ATP:D-glucose 6-phosphotransferase, EC 2.7.1.1, 2.7.1.2
   H(+) + beta-D-glucose 6-phosphate(2-) + ADP ⇌ ATP + D-glucopyranose  (intracellular)
   Genes: Spro_3407

2. FMNH2:NADP+ oxidoreductase, EC 1.5.1.-, 1.5.1.29, 1.5.1.38, 1.5.1.39
   2 H(+) + flavin mononucleotide + NADPH ⇌ FMNH2 + NADP(+)  (intracellular)
   Genes: Spro_1739 or Spro_0259 or MetaCyc_GI55_23_MONOMER or MetaCyc_GI55_265_MONOMER or MetaCyc_GI55_1789_MONOMER

3. FMNH2:NAD+ oxidoreductase, EC 1.5.1.-, 1.5.1.29, 1.5.1.39, 1.5.1.41, 1.5.1.42
   2 H(+) + NADH(2-) + flavin mononucleotide ⇌ FMNH2 + NAD(+)  (intracellular)
   Genes: Spro_0259 or Spro_1739 or MetaCyc_GI55_1211_MONOMER or MetaCyc_GI55_1940_MONOMER or MetaCyc_GI55_4395_MONOMER or MetaCyc_GI55_4778_MONOMER

Genes: Spro_3407, Spro_1739, Spro_0259, MetaCyc_GI55_23_MONOMER, MetaCyc_GI55_265_MONOMER, MetaCyc_GI55_1789_MONOMER, MetaCyc_GI55_1211_MONOMER, MetaCyc_GI55_1940_MONOMER, MetaCyc_GI55_4395_MONOMER, MetaCyc_GI55_4778_MONOMER